Pyruvate metabolism in Saccharomyces cerevisiae S288C
Subsystem of iTO977_v1.00_raven (YeastsModels), a genome-scale metabolic model of Saccharomyces cerevisiae S288C. It holds 12 reactions.

1. Alcohol dehydrogenase 1, EC 1.1.1.1
   NAD(+) + ethanol <=> NADH + acetaldehyde  (cytoplasm)

2. Alcohol dehydrogenase 3, mitochondrial, EC 1.1.1.1
   NAD(+) + ethanol <=> NADH + acetaldehyde  (mitochondrion)

3. Cytochrome b2, mitochondrial, EC 1.1.2.3
   (S)-lactate + 2 ferricytochrome c => 2 ferrocytochrome c + pyruvate  (mitochondrion)

4. D-lactate dehydrogenase [cytochrome] 1, mitochondrial, EC 1.1.2.4
   (R)-lactate + 2 ferricytochrome c => 2 ferrocytochrome c + pyruvate  (mitochondrion)

5. Dihydrolipoyl dehydrogenase, mitochondrial, EC 1.8.1.4
   NAD(+) + dihydrolipoamide => NADH + lipoamide  (mitochondrion)

6. Homocitrate synthase, cytosolic isozyme, EC 2.3.3.14
   2-oxoglutarate + acetyl-CoA => CoA + homocitrate  (mitochondrion)

7. Pyruvate decarboxylase isozyme 1, EC 4.1.1.1
   pyruvate => CO2 + acetaldehyde  (cytoplasm)

8. Acetyl-CoA hydrolase, EC 3.1.2.1
   acetyl-CoA => acetate + CoA  (cytoplasm)

9. Acetyl-coenzyme A synthetase 1, EC 6.2.1.1
   ATP + acetate + CoA => AMP + acetyl-CoA + diphosphate  (cytoplasm)

10. Homocitrate synthase, cytosolic isozyme, EC 2.3.3.14
   2-oxoglutarate + acetyl-CoA => CoA + homocitrate  (cytoplasm)

11. S-(hydroxymethyl)glutathione dehydrogenase, EC 1.1.1.284
   NAD(+) + formaldehyde + glutathione <=> NADH + S-formylglutathione  (cytoplasm)

12. S-formylglutathione hydrolase, EC 3.1.2.12
   S-formylglutathione <=> formate + glutathione  (cytoplasm)